# Terpenoid backbone biosynthesis - Pectobacterium polaris
KEGG pathway ppoa00900
Organism: Pectobacterium polaris (Prokaryotes > Bacteria > Enterobacteria > Pectobacterium)
The steps and any description are KEGG's general ones. This genome's genes are matched to them by orthology.
Only part of this genome's gene assignments is listed here.
Class: Metabolism > Metabolism of terpenoids and polyketides

[C5 isoprenoid biosynthesis, non-mevalonate pathway (module M00096, complete in this genome)]
1) D-Glyceraldehyde 3-phosphate + Pyruvate <=> 1-Deoxy-D-xylulose 5-phosphate. Pyruvate + D-Glyceraldehyde 3-phosphate <=> 1-Deoxy-D-xylulose 5-phosphate + CO2 (R05636, EC 2.2.1.7). Catalysed by 1-deoxy-D-xylulose-5-phosphate synthase: BJK05_00380.
2) 1-Deoxy-D-xylulose 5-phosphate => 2-C-Methyl-D-erythritol 4-phosphate. 2-C-Methyl-D-erythritol 4-phosphate + NADP+ <=> 1-Deoxy-D-xylulose 5-phosphate + NADPH + H+ (R05688, EC 1.1.1.267). Catalysed by 1-deoxy-D-xylulose-5-phosphate reductoisomerase: BJK05_21820.
3) 2-C-Methyl-D-erythritol 4-phosphate => 4-(Cytidine 5'-diphospho)-2-C-methyl-D-erythritol. 2-C-Methyl-D-erythritol 4-phosphate + CTP <=> 4-(Cytidine 5'-diphospho)-2-C-methyl-D-erythritol + Diphosphate (R05633, EC 2.7.7.60). Catalysed by 2-C-methyl-D-erythritol 4-phosphate cytidylyltransferase: BJK05_11760.
4) 4-(Cytidine 5'-diphospho)-2-C-methyl-D-erythritol => 2-Phospho-4-(cytidine 5'-diphospho)-2-C-methyl-D-erythritol. 4-(Cytidine 5'-diphospho)-2-C-methyl-D-erythritol + ATP <=> 2-Phospho-4-(cytidine 5'-diphospho)-2-C-methyl-D-erythritol + ADP (R05634, EC 2.7.1.148). Catalysed by 4-diphosphocytidyl-2-C-methyl-D-erythritol kinase: BJK05_05555.
5) 2-Phospho-4-(cytidine 5'-diphospho)-2-C-methyl-D-erythritol => 2-C-Methyl-D-erythritol 2,4-cyclodiphosphate. 2-Phospho-4-(cytidine 5'-diphospho)-2-C-methyl-D-erythritol <=> 2-C-Methyl-D-erythritol 2,4-cyclodiphosphate + CMP (R05637, EC 4.6.1.12). Catalysed by 2-C-methyl-D-erythritol 2,4-cyclodiphosphate synthase: BJK05_11755.
6) 2-C-Methyl-D-erythritol 2,4-cyclodiphosphate => 1-Hydroxy-2-methyl-2-butenyl 4-diphosphate. 2-C-Methyl-D-erythritol 2,4-cyclodiphosphate + 2 Reduced ferredoxin <=> 1-Hydroxy-2-methyl-2-butenyl 4-diphosphate + H2O + 2 Oxidized ferredoxin (R08689, EC 1.17.7.1). Catalysed by (E)-4-hydroxy-3-methylbut-2-enyl-diphosphate synthase: BJK05_10230. Alternatively: 1-Hydroxy-2-methyl-2-butenyl 4-diphosphate + H2O + Oxidized flavodoxin <=> 2-C-Methyl-D-erythritol 2,4-cyclodiphosphate + Reduced flavodoxin (R10859, EC 1.17.7.3). Catalysed by (E)-4-hydroxy-3-methylbut-2-enyl-diphosphate synthase: BJK05_10230.
7) 1-Hydroxy-2-methyl-2-butenyl 4-diphosphate => Isopentenyl diphosphate. 1-Hydroxy-2-methyl-2-butenyl 4-diphosphate + 2 Reduced ferredoxin + 2 H+ <=> Isopentenyl diphosphate + 2 Oxidized ferredoxin + H2O (R05884, EC 1.17.7.4). Catalysed by 4-hydroxy-3-methylbut-2-en-1-yl diphosphate reductase: BJK05_13295.
8) Isopentenyl diphosphate <=> Dimethylallyl diphosphate (R01123, EC 5.3.3.2). Catalysed by isopentenyl-diphosphate Delta-isomerase: BJK05_02905.

[C10-C20 isoprenoid biosynthesis, bacteria (module M00364, complete in this genome)]
1) Dimethylallyl diphosphate + Isopentenyl diphosphate => Geranyl diphosphate. Dimethylallyl diphosphate + Isopentenyl diphosphate <=> Diphosphate + Geranyl diphosphate (R01658, EC 2.5.1.1). Catalysed by farnesyl diphosphate synthase: BJK05_00385.
2) Geranyl diphosphate + Isopentenyl diphosphate => trans,trans-Farnesyl diphosphate. Geranyl diphosphate + Isopentenyl diphosphate <=> Diphosphate + trans,trans-Farnesyl diphosphate (R02003, EC 2.5.1.10). Catalysed by farnesyl diphosphate synthase: BJK05_00385.
3) trans,trans-Farnesyl diphosphate + Isopentenyl diphosphate => Geranylgeranyl diphosphate. Reaction R02061.

[Further reactions]
- trans-Anhydromevalonate 5-phosphate => Isopentenyl phosphate. trans-Anhydromevalonate 5-phosphate <=> Isopentenyl phosphate + CO2 (R12895, EC 4.1.1.126). Catalysed by flavin prenyltransferase: BJK05_09190.
- 1-Hydroxy-2-methyl-2-butenyl 4-diphosphate => Dimethylallyl diphosphate. Dimethylallyl diphosphate + 2 Oxidized ferredoxin + H2O <=> 1-Hydroxy-2-methyl-2-butenyl 4-diphosphate + 2 Reduced ferredoxin + 2 H+ (R08210, EC 1.17.7.4). Catalysed by 4-hydroxy-3-methylbut-2-en-1-yl diphosphate reductase: BJK05_13295.
- trans,trans-Farnesyl diphosphate => di-trans,poly-cis-Undecaprenyl diphosphate. trans,trans-Farnesyl diphosphate + 8 Isopentenyl diphosphate <=> di-trans,poly-cis-Undecaprenyl diphosphate + 8 Diphosphate (R06447, EC 2.5.1.31). Catalysed by undecaprenyl diphosphate synthase: BJK05_21825.
- trans,trans-Farnesyl diphosphate => all-trans-Octaprenyl diphosphate. trans,trans-Farnesyl diphosphate + 5 Isopentenyl diphosphate <=> all-trans-Octaprenyl diphosphate + 5 Diphosphate (R09248, EC 2.5.1.90). Catalysed by octaprenyl-diphosphate synthase: BJK05_19800.

[Modules complete in this genome]
- C10-C20 isoprenoid biosynthesis, bacteria (M00364)
- C5 isoprenoid biosynthesis, non-mevalonate pathway (M00096)
